# Sulfur metabolism - Natrarchaeobaculum sulfurireducens AArc-Mg
KEGG pathway nag00920
Organism: Natrarchaeobaculum sulfurireducens AArc-Mg (Prokaryotes > Archaea > Methanobacteriota > Natrarchaeobaculum)
Genes are placed on KEGG's reference pathway by orthology. The organism may not use every step.
Class: Metabolism > Energy metabolism

[Cysteine biosynthesis, serine => cysteine (module M00021, complete in this genome)]
Step 1: L-Serine => O-Acetyl-L-serine. L-Serine + Acetyl-CoA <=> O-Acetyl-L-serine + CoA (R00586, EC 2.3.1.30). Catalysed by serine O-acetyltransferase: AArcMg_0028, AArcMg_0478.
Step 2: O-Acetyl-L-serine + Hydrogen sulfide => L-Cysteine. O-Acetyl-L-serine + Hydrogen sulfide <=> L-Cysteine + Acetate (R00897, EC 2.5.1.47). Catalysed by cysteine synthase: AArcMg_1690.

[Further reactions]
- 3'-Phosphoadenylyl sulfate => Sulfite. Thioredoxin + 3'-Phosphoadenylyl sulfate <=> Thioredoxin disulfide + Sulfite + Adenosine 3',5'-bisphosphate (R02021, EC 1.8.4.8). Catalysed by phosphoadenosine phosphosulfate reductase: AArcMg_2148.
- Thiosulfate => Tetrathionate. 2 Thiosulfate + Decylubiquinone <=> Tetrathionate + Decylubiquinol (R07177, EC 1.8.5.2). Catalysed by thiosulfate dehydrogenase (quinone) large subunit: AArcMg_3529, AArcMg_2595.
- Hydrogen sulfide => Polysulfide. n Hydrogen sulfide + n Quinone <=> Polysulfide + n Hydroquinone (R10152, EC 1.8.5.4). Catalysed by sulfide:quinone oxidoreductase: AArcMg_2706, AArcMg_2716.
- Dimethyl sulfoxide => Dimethyl sulfide. Dimethyl sulfide + Menaquinone + H2O <=> Dimethyl sulfoxide + Menaquinol (R09501, EC 1.8.5.3). Catalysed by dimethyl sulfoxide reductase iron-sulfur subunit: AArcMg_2230; dimethyl sulfoxide reductase membrane subunit: AArcMg_2229; anaerobic dimethyl sulfoxide reductase subunit A: AArcMg_2231.
- Methanethiol => Hydrogen sulfide. Methanethiol + Oxygen + H2O <=> Hydrogen sulfide + Formaldehyde + Hydrogen peroxide (R01851, EC 1.8.3.4). Catalysed by methanethiol oxidase: AArcMg_2565.
- Thiosulfate => Sulfite. Thiosulfate + Cyanide ion <=> Sulfite + Thiocyanate (R01931, EC 2.8.1.1). Catalysed by thiosulfate/3-mercaptopyruvate sulfurtransferase: AArcMg_2915, AArcMg_2717, AArcMg_2663.
- Thiosulfate <=> Hydrogen sulfide + Sulfite. Thiosulfate + Menaquinol <=> Sulfite + Hydrogen sulfide + Menaquinone (R10149, EC 1.8.5.5). Catalysed by thiosulfate reductase / polysulfide reductase chain A: AArcMg_2662.
- L-Homoserine => O-Succinyl-L-homoserine. Succinyl-CoA + L-Homoserine <=> CoA + O-Succinyl-L-homoserine (R01777, EC 2.3.1.46). Catalysed by homoserine O-acetyltransferase/O-succinyltransferase: AArcMg_0337.

[Modules complete in this genome]
- Cysteine biosynthesis, serine => cysteine (M00021)
- Sulfur reduction, sulfur => sulfide (M00986)
